Alanine, aspartate and glutamate metabolism - Skermanella rosea
KEGG pathway sroe00250
Organism: Skermanella rosea (Prokaryotes > Bacteria > Alphaproteobacteria > Skermanella)
Genes are placed on KEGG's reference pathway by orthology. The organism may not use every step.
Class: Metabolism > Amino acid metabolism

GABA (gamma-Aminobutyrate) shunt (module M00027, partly present):
Step 1: L-Glutamate => 4-Aminobutanoate. Reaction R00261. No gene is listed for this step.
Step 2: 4-Aminobutanoate <=> Succinate semialdehyde. 4-Aminobutanoate + Pyruvate <=> Succinate semialdehyde + L-Alanine (R10178, EC 2.6.1.96). Catalysed by 4-aminobutyrate---pyruvate transaminase: JL101_018685.
Step 3: Succinate semialdehyde => Succinate. Succinate semialdehyde + NAD+ + H2O <=> Succinate + NADH + H+ (R00713, EC 1.2.1.16). Catalysed by succinate-semialdehyde dehydrogenase / glutarate-semialdehyde dehydrogenase: gabD (JL101_004975). Alternatively: Succinate semialdehyde + NADP+ + H2O <=> Succinate + NADPH + H+ (R00714, EC 1.2.1.16, 1.2.1.79). Catalysed by succinate-semialdehyde dehydrogenase / glutarate-semialdehyde dehydrogenase: gabD.

Further reactions:
- L-Glutamate <=> Ammonia + 2-Oxoglutarate. L-Glutamate + NAD+ + H2O <=> 2-Oxoglutarate + Ammonia + NADH + H+ (R00243, EC 1.4.1.2). Catalysed by glutamate dehydrogenase: JL101_028060.
- L-Glutamate <=> Ammonia + 2-Oxoglutarate. L-Glutamate + NADP+ + H2O <=> 2-Oxoglutarate + Ammonia + NADPH + H+ (R00248, EC 1.4.1.13). Catalysed by glutamate synthase (NADPH) large chain: gltB (JL101_005045).
- L-Glutamine + 2-Oxoglutarate => L-Glutamate. 2 L-Glutamate + NADP+ <=> L-Glutamine + 2-Oxoglutarate + NADPH + H+ (R00114, EC 1.4.1.13). Catalysed by glutamate synthase (NADPH) large chain: gltB.
- L-Glutamate => L-Glutamine. ATP + L-Glutamate + Ammonia <=> ADP + Orthophosphate + L-Glutamine (R00253, EC 6.3.1.2). Catalysed by glutamine synthetase: glnA (JL101_010550), JL101_017225, JL101_019680.
- L-Glutamine => Ammonia + L-Glutamate. L-Glutamine + H2O <=> L-Glutamate + Ammonia (R00256, EC 3.5.1.2, 6.3.5.5). Catalysed by glutaminase: JL101_015765; carbamoyl-phosphate synthase large subunit: carB (JL101_000250); carbamoyl-phosphate synthase small subunit: carA (JL101_013855); phosphoribosylformylglycinamidine synthase subunit PurQ / glutaminase: purQ (JL101_011630).
- L-Glutamine => Carbamoyl phosphate. 2 ATP + L-Glutamine + HCO3- + H2O <=> 2 ADP + Orthophosphate + L-Glutamate + Carbamoyl phosphate (R00575, EC 6.3.5.5). Catalysed by carbamoyl-phosphate synthase large subunit: carB; carbamoyl-phosphate synthase small subunit: carA.
- L-Glutamine => D-Glucosamine 6-phosphate. L-Glutamine + D-Fructose 6-phosphate <=> L-Glutamate + D-Glucosamine 6-phosphate (R00768, EC 2.6.1.16). Catalysed by glutamine---fructose-6-phosphate transaminase (isomerizing): glmS (JL101_005785).
- L-Glutamine => 5-Phosphoribosylamine. 5-Phosphoribosylamine + Diphosphate + L-Glutamate <=> L-Glutamine + 5-Phospho-alpha-D-ribose 1-diphosphate + H2O (R01072, EC 2.4.2.14). Catalysed by amidophosphoribosyltransferase: purF (JL101_007335).
- (S)-1-Pyrroline-5-carboxylate <=> L-Glutamate. (S)-1-Pyrroline-5-carboxylate + NAD+ + 2 H2O <=> L-Glutamate + NADH + H+ (R00707, EC 1.2.1.88). Catalysed by RHH-type transcriptional regulator, proline utilization regulon repressor / proline dehydrogenase / delta 1-pyrroline-5-carboxylate dehydrogenase: putA (JL101_027955).
- (S)-1-Pyrroline-5-carboxylate <=> L-Glutamate. (S)-1-Pyrroline-5-carboxylate + NADP+ + 2 H2O <=> L-Glutamate + NADPH + H+ (R00708, EC 1.2.1.88). Catalysed by RHH-type transcriptional regulator, proline utilization regulon repressor / proline dehydrogenase / delta 1-pyrroline-5-carboxylate dehydrogenase: putA.
- L-Alanine => Pyruvate. L-Alanine + Glyoxylate <=> Pyruvate + Glycine (R00369, EC 2.6.1.44). Catalysed by alanine-glyoxylate transaminase / serine-glyoxylate transaminase / serine-pyruvate transaminase: JL101_023880.
- L-Aspartate <=> Oxaloacetate. L-Aspartate + 2-Oxoglutarate <=> Oxaloacetate + L-Glutamate (R00355, EC 2.6.1.1). Catalysed by aspartate aminotransferase: JL101_019615.
- L-Aspartate <=> L-Asparagine. ATP + L-Aspartate + L-Glutamine + H2O <=> AMP + Diphosphate + L-Asparagine + L-Glutamate (R00578, EC 6.3.5.4). Catalysed by asparagine synthase (glutamine-hydrolysing): JL101_003255.
- N6-(1,2-Dicarboxyethyl)-AMP => Fumarate. N6-(1,2-Dicarboxyethyl)-AMP <=> Fumarate + AMP (R01083, EC 4.3.2.2). Catalysed by adenylosuccinate lyase: purB (JL101_011690).
- L-Aspartate => N-Carbamoyl-L-aspartate. Carbamoyl phosphate + L-Aspartate <=> Orthophosphate + N-Carbamoyl-L-aspartate (R01397, EC 2.1.3.2). Catalysed by aspartate carbamoyltransferase catalytic subunit: JL101_013420, pyrB (JL101_024285).
- L-Aspartate => N-(L-Arginino)succinate. ATP + L-Citrulline + L-Aspartate <=> AMP + Diphosphate + N-(L-Arginino)succinate (R01954, EC 6.3.4.5). Catalysed by argininosuccinate synthase: JL101_024210.
- N-(L-Arginino)succinate => Fumarate. N-(L-Arginino)succinate <=> Fumarate + L-Arginine (R01086, EC 4.3.2.1). Catalysed by argininosuccinate lyase: argH (JL101_015490).
